AMP biosynthesis via de novo pathway in Bacteroides faecium

Class: Purine metabolism. Proteins placed by automatic annotation (unreviewed entries).

Sub-pathway: AMP from IMP
Step 1 of 2: adenylosuccinate synthase (EC 6.3.4.4). Genes: purA (BacF7301_24130, A0A6H0KV53)
  IMP + L-aspartate + GTP = N(6)-(1,2-dicarboxyethyl)-AMP + GDP + phosphate + 2 H(+) [RHEA:15753]
Step 2 of 2: adenylosuccinate lyase (EC 4.3.2.2). Genes: purB (BacF7301_08620, A0A6H0KL83)
  (2S)-2-[5-amino-1-(5-phospho-beta-D-ribosyl)imidazole-4-carboxamido]succinate = 5-amino-1-(5-phospho-beta-D-ribosyl)imidazole-4-carboxamide + fumarate [RHEA:23920]
  N(6)-(1,2-dicarboxyethyl)-AMP = fumarate + AMP [RHEA:16853]
